# Protein modification > phosphorylation > protein serine/threonine phosphatase superfamily > PPP Fe-Zn-dependent phosphatase families

Organism: Oropetium thomaeum
Source: MapMan bin assignment (PLAZA 5.0)

Protein modification > phosphorylation > protein serine/threonine phosphatase superfamily > PPP Fe-Zn-dependent phosphatase families > PP1-class phosphatase (5):
Ot_Chr4_g23619, Ot_Chr10_g24051, Ot_Chr1_gn31600, Ot_Chr3_gn33847, Ot_Chr4_gn35110

Protein modification > phosphorylation > protein serine/threonine phosphatase superfamily > PPP Fe-Zn-dependent phosphatase families > PP2A-class  phosphatase complexes (24):
Ot_Chr1_g18451, Ot_Chr1_g18903, Ot_Chr1_g19880, Ot_Chr1_gn30687, Ot_Chr1_gn31606, Ot_Chr2_g06505, Ot_Chr2_g17572, Ot_Chr2_gn32242, Ot_Chr2_gn32896, Ot_Chr3_g07291, Ot_Chr3_g11572, Ot_Chr3_g27170, Ot_Chr3_gn33620, Ot_Chr4_g00192, Ot_Chr4_g08190, Ot_Chr4_g25873, Ot_Chr4_gn35037, Ot_Chr5_g02927, Ot_Chr5_g03107, Ot_Chr5_g03951, Ot_Chr6_g11936, Ot_Chr7_gn37606, Ot_Chr9_gn39654, Ot_Chr9_gn39675

Protein modification > phosphorylation > protein serine/threonine phosphatase superfamily > PPP Fe-Zn-dependent phosphatase families > PP4-class phosphatase complex (3):
Ot_Chr5_gn36305, Ot_Chr3_g22305, Ot_Chr2_g16140

Protein modification > phosphorylation > protein serine/threonine phosphatase superfamily > PPP Fe-Zn-dependent phosphatase families > PP5-class phosphatase (2):
Ot_Chr3_g17954 Ot_Chr5_gn36357

Protein modification > phosphorylation > protein serine/threonine phosphatase superfamily > PPP Fe-Zn-dependent phosphatase families > PP6-class phosphatase (1):
Ot_Chr3_g11530

Protein modification > phosphorylation > protein serine/threonine phosphatase superfamily > PPP Fe-Zn-dependent phosphatase families > PP7-class phosphatase (1):
Ot_Chr9_g14804

Protein modification > phosphorylation > protein serine/threonine phosphatase superfamily > PPP Fe-Zn-dependent phosphatase families > PPKL-class phosphatase (BSU/BSL) (3):
Ot_Chr5_g15510, Ot_Chr4_gn35531, Ot_Chr10_gn30031

Protein modification > phosphorylation > protein serine/threonine phosphatase superfamily > PPP Fe-Zn-dependent phosphatase families > Shewanella-like phosphatase (SLP) (1):
Ot_Chr1_g21004

Identifier: 18.4.25.1
Parent bin: Protein modification > phosphorylation > protein serine/threonine phosphatase superfamily
Child terms with annotated genes: Protein modification > phosphorylation > protein serine/threonine phosphatase superfamily > PPP Fe-Zn-dependent phosphatase families > PP1-class phosphatase (5); Protein modification > phosphorylation > protein serine/threonine phosphatase superfamily > PPP Fe-Zn-dependent phosphatase families > PP2A-class  phosphatase complexes (24); Protein modification > phosphorylation > protein serine/threonine phosphatase superfamily > PPP Fe-Zn-dependent phosphatase families > PP4-class phosphatase complex (3); Protein modification > phosphorylation > protein serine/threonine phosphatase superfamily > PPP Fe-Zn-dependent phosphatase families > PP5-class phosphatase (2); Protein modification > phosphorylation > protein serine/threonine phosphatase superfamily > PPP Fe-Zn-dependent phosphatase families > PP6-class phosphatase (1); Protein modification > phosphorylation > protein serine/threonine phosphatase superfamily > PPP Fe-Zn-dependent phosphatase families > PP7-class phosphatase (1); Protein modification > phosphorylation > protein serine/threonine phosphatase superfamily > PPP Fe-Zn-dependent phosphatase families > PPKL-class phosphatase (BSU/BSL) (3); Protein modification > phosphorylation > protein serine/threonine phosphatase superfamily > PPP Fe-Zn-dependent phosphatase families > Shewanella-like phosphatase (SLP) (1)
